L-methionine biosynthesis via salvage pathway in Saccharopolyspora flava

Class: Amino-acid biosynthesis. Proteins placed by automatic annotation (unreviewed entries).

Sub-pathway: L-methionine from S-methyl-5-thio-alpha-D-ribose 1-phosphate
Step 2 of 6: methylthioribulose 1-phosphate dehydratase (EC 4.2.1.109). Genes: mtnB (SAMN05660874_05231, A0A1I6UT95)
  5-(methylsulfanyl)-D-ribulose 1-phosphate = 5-methylsulfanyl-2,3-dioxopentyl phosphate + H2O [RHEA:15549]
Step 5 of 6: acireductone dioxygenase (Ni(2+)-requiring) (EC 1.13.11.53); acireductone dioxygenase (Fe(2+)-requiring) (EC 1.13.11.54). Genes: mtnD (SAMN05660874_05232, A0A1I6UTA7)
  1,2-dihydroxy-5-(methylsulfanyl)pent-1-en-3-one + O2 = 3-(methylsulfanyl)propanoate + CO + formate + 2 H(+) [RHEA:14161]
  1,2-dihydroxy-5-(methylsulfanyl)pent-1-en-3-one + O2 = 4-methylsulfanyl-2-oxobutanoate + formate + 2 H(+) [RHEA:24504]
